Protein modification > glycosylation > N-linked glycosylation > dolichol-phosphate-linked oligosaccharide precursor assembly > ALG13-ALG14 UDP-N-acetylglucosamine transferase heterodimer
Solanum tuberosum, MapMan bin assignment (Mercator4 v7, UniTato)

Identifier: 18.1.1.4.2
Parent bin: Protein modification > glycosylation > N-linked glycosylation > dolichol-phosphate-linked oligosaccharide precursor assembly
Child terms with annotated genes: 18 > 1 > 1 > 4 > 2 > 1 (2); Protein modification > glycosylation > N-linked glycosylation > dolichol-phosphate-linked oligosaccharide precursor assembly > ALG13-ALG14 UDP-N-acetylglucosamine transferase heterodimer > membrane-anchor component *(ALG14) (1)

18 > 1 > 1 > 4 > 2 > 1 (2):
- Soltu.DM.12G027100
- Soltu.DM.05G008370

Protein modification > glycosylation > N-linked glycosylation > dolichol-phosphate-linked oligosaccharide precursor assembly > ALG13-ALG14 UDP-N-acetylglucosamine transferase heterodimer > membrane-anchor component *(ALG14) (1):
Soltu.DM.03G000910
